Organism: Aspergillus ibericus CBS 121593. Proteins placed by automatic annotation (unreviewed entries).

Member: deoxyhypusine monooxygenase (EC 1.14.99.29). Genes: LIA1 (BO80DRAFT_505343, A0A395GML3)
  [eIF5A protein]-deoxyhypusine + AH2 + O2 = [eIF5A protein]-hypusine + A + H2O [RHEA:14101]

Pathway: eIF5A hypusination (protein modification) in Aspergillus ibericus CBS 121593.
